UDP-N-acetyl-alpha-D-glucosamine biosynthesis in Mycolicibacterium parafortuitum

Class: Nucleotide-sugar biosynthesis. Proteins placed by automatic annotation (unreviewed entries).

Sub-pathway: UDP-N-acetyl-alpha-D-glucosamine from N-acetyl-alpha-D-glucosamine 1-phosphate
Step 1 of 1: UDP-N-acetylglucosamine diphosphorylase (EC 2.7.7.23); glucosamine-1-phosphate N-acetyltransferase (EC 2.3.1.157). Genes: glmU (MPP7335_05517, A0A375YRX7)
  N-acetyl-alpha-D-glucosamine 1-phosphate + UTP + H(+) = UDP-N-acetyl-alpha-D-glucosamine + diphosphate [RHEA:13509]
  alpha-D-glucosamine 1-phosphate + acetyl-CoA = N-acetyl-alpha-D-glucosamine 1-phosphate + CoA + H(+) [RHEA:13725]
